EMBL GEMs Rhodococcus kyotonensis KB10: Reactions with no subsystem
Organism: Rhodococcus kyotonensis KB10
15 reactions and 12 genes.

1. Alcohol dehydrogenase (propanol) (ALCD3), EC 1.1.1.202
   NAD+ + 1-Propanol <-> H+ + NADH + Propanal  (cytosol)
   Genes: WP_068420527.1 or WP_068432434.1

2. Cysteine lyase (nadph) (CYSLY3)
   L-Cysteine + H+ + NADPH -> L-Alanine + Hydrogen sulfide + NADP+  (cytosol)
   Genes: WP_068423974.1

3. Biomass reaction (Growth)
   0.000215957 10-Formyltetrahydrofolate + 0.497466 L-Alanine + 0.000215957 S-Adenosyl-L-methionine + 0.286451 L-Arginine + 0.233442 L-Asparagine + 0.233442 L-Aspartate + 52.4155 ATP + 0.00504062 Calcium + 0.00504062 Chloride + 0.000557809 CoA + 9.68419e-05 Co2+ + 0.129292 CTP + 0.000686609 Cu2+ + 0.0886878 L-Cysteine + 0.0253397 DATP + 0.0261638 DCTP + 0.0261638 DGTP + 0.0253397 DTTP + 0.000215957 FAD + 0.00650293 Fe2+ + 0.00756142 Fe3+ + 0.254849 L-Glutamine + 0.254849 L-Glutamate + 0.59329 Glycine + 0.208303 GTP + 47.0666 H2O + 0.0917461 L-Histidine + 0.281354 L-Isoleucine + 0.189029 Potassium + 0.436303 L-Leucine + 0.332324 L-Lysine + 0.148832 L-Methionine + 0.00840103 Magnesium + 0.000215957 5,10-Methylenetetrahydrofolate + 0.000669178 Mn2+ + 9.68419e-05 Menaquinol 8 + 0.00177318 NAD+ + 0.000432883 NADP+ + 0.179414 L-Phenylalanine + 0.214074 L-Proline + 0.000215957 Pyridoxal 5'-phosphate + 0.000215957 Riboflavin + 0.208977 L-Serine + 0.004201 Sulfate + 0.000215957 5,6,7,8-Tetrahydrofolate + 0.000215957 Thiamine diphosphate + 0.245675 L-Threonine + 0.0550478 L-Tryptophan + 0.133541 L-Tyrosine + 0.0968419 Undecaprenyl-diphospho-N-acetylmuramoyl-(N-acetylglucosamine)-L-ala-D-glu-meso-2,6-diaminopimeloyl-D-ala-D-ala + 0.139553 UTP + 0.409798 L-Valine + 0.000330231 Zinc -> 52.2462 ADP + 52.2462 H+ + 52.242 Phosphate + 0.749462 Diphosphate  (cytosol)

4. 3 hydroxyacyl CoA dehydratase  3 hydroxydodecanoyl CoA (ECOAH5_2)
   (S)-3-Hydroxydodecanoyl-CoA <-> H2O + Trans Dodec 2 enoyl CoA  (cytosol)
   Genes: WP_068428371.1 or WP_084423916.1

5. HOPNTAL3, EC 4.1.3.39
   4-Hydroxy-2-oxopentanoate -> Acetaldehyde + Pyruvate  (cytosol)
   Genes: WP_068429798.1

6. Acetohydroxy acid isomeroreductase (KARA1i), EC 1.1.1.86
   (S)-2-Acetolactate + H+ + NADPH -> (R)-2,3-Dihydroxy-3-methylbutanoate + NADP+  (cytosol)
   Genes: WP_068428444.1

7. 3-ketoacyl-CoA thiolase (KAT2), EC 2.3.1.9
   3-Oxohexanoyl-CoA + CoA -> Acetyl-CoA + Butanoyl-CoA  (cytosol)
   Genes: WP_068422686.1 or WP_068431843.1

8. 3-ketoacyl-CoA thiolase (KAT3), EC 2.3.1.9
   3-Oxooctanoyl-CoA + CoA -> Acetyl-CoA + Hexanoyl-CoA (n-C6:0CoA)  (cytosol)
   Genes: WP_068422686.1 or WP_068431843.1

9. 3-ketoacyl-CoA thiolase (KAT4), EC 2.3.1.9
   3-Oxodecanoyl-CoA + CoA -> Acetyl-CoA + Octanoyl-CoA (n-C8:0CoA)  (cytosol)
   Genes: WP_068422686.1 or WP_068431843.1

10. 3-ketoacyl-CoA thiolase (KAT5), EC 2.3.1.9
   3-Oxododecanoyl-CoA + CoA -> Acetyl-CoA + Decanoyl-CoA (n-C10:0CoA)  (cytosol)
   Genes: WP_068422686.1 or WP_068431843.1

11. 3-ketoacyl-CoA thiolase (KAT6), EC 2.3.1.9
   3-Oxotetradecanoyl-CoA + CoA -> Acetyl-CoA + Dodecanoyl-CoA (n-C12:0CoA)  (cytosol)
   Genes: WP_068422686.1 or WP_068431843.1

12. 3-ketoacyl-CoA thiolase (KAT7), EC 2.3.1.9
   3-Oxohexadecanoyl-CoA + CoA -> Acetyl-CoA + Tetradecanoyl-CoA (n-C14:0CoA)  (cytosol)
   Genes: WP_068422686.1 or WP_068431843.1

13. Nicotinate phosphoribosyltransferase (NCTPPRT)
   Nicotinate D-ribonucleotide + Diphosphate <-> H+ + Nicotinate + 5-Phospho-alpha-D-ribose 1-diphosphate  (cytosol)
   Genes: WP_068421231.1

14. Phosphoglycerate mutase (PGM_1), EC 5.4.2.12
   3-Phospho-D-glycerate <-> D-Glycerate 2-phosphate  (cytosol)
   Genes: WP_068427074.1

15. PPGKr, EC 3.1.3.9
   D-Glucose 6-phosphate + H2O -> D-Glucose + Phosphate  (cytosol)
   Genes: WP_084423687.1